FAD biosynthesis in Myroides albus

Class: Cofactor biosynthesis. Proteins placed by automatic annotation (unreviewed entries).

Sub-pathway: FAD from FMN
Step 1 of 1: FAD synthase (EC 2.7.7.2); riboflavin kinase (EC 2.7.1.26). Genes: GJV76_01025 (A0A6I3LDW8)
  FMN + ATP + H(+) = FAD + diphosphate [RHEA:17237]
  riboflavin + ATP = FMN + ADP + H(+) [RHEA:14357]
